Metabolic network rhea_KOMPG of Komagataella phaffii (strain GS115 / ATCC 20864) (Yeast) (Pichia pastoris): one group of reactions.

- sphingolipid 8-(E)-desaturase: 2 Fe(II)-[cytochrome b5] + an N-acylsphing-4-enine + O2 <=> 2 Fe(III)-[cytochrome b5] + a (4E,8E)-4-sphinga-4,8-dienine ceramide + 2 H2O [generic compartment 1]. Genes: PAS_chr1-1_0013
- sphingolipid 4-desaturase: 2 Fe(II)-[cytochrome b5] + an N-acylsphinganine + O2 <=> 2 Fe(III)-[cytochrome b5] + an N-acylsphing-4-enine + 2 H2O [generic compartment 1]. Genes: PAS_chr3_0939

Group: Oxidoreductases: acting on paired donors, with incorporation or reduction of molecular oxygen. The oxygen incorporated need not be derived from O2 (EC 1.14)
